# Pyrimidine metabolism - Sphaerotilus microaerophilus
KEGG pathway smio00240
Organism: Sphaerotilus microaerophilus (Prokaryotes > Bacteria > Betaproteobacteria > Sphaerotilus)
The steps and any description are KEGG's general ones. This genome's genes are matched to them by orthology.
Class: Metabolism > Nucleotide metabolism

[Pyrimidine ribonucleotide biosynthesis, UMP => UDP/UTP,CDP/CTP (module M00052, complete in this genome)]
(1) UMP <=> UDP. ATP + UMP <=> ADP + UDP (R00158, EC 2.7.4.22). Catalysed by uridylate kinase: pyrH (CATMQ487_36730).
(2) UDP <=> UTP. ATP + UDP <=> ADP + UTP (R00156, EC 2.7.4.6). Catalysed by nucleoside-diphosphate kinase: ndk (CATMQ487_36960).
(3) UTP => CTP. ATP + UTP + Ammonia <=> ADP + Orthophosphate + CTP (R00571, EC 6.3.4.2). Catalysed by CTP synthase: pyrG (CATMQ487_41630). Alternatively: ATP + UTP + L-Glutamine + H2O <=> ADP + Orthophosphate + CTP + L-Glutamate (R00573, EC 6.3.4.2). Catalysed by CTP synthase: pyrG.
(4) CTP <=> CDP. ATP + CDP <=> ADP + CTP (R00570, EC 2.7.4.6). Catalysed by nucleoside-diphosphate kinase: ndk.

[De novo pyrimidine biosynthesis, glutamine (+ PRPP) => UMP (module M00051, partly present)]
(1) L-Glutamine => Carbamoyl phosphate. 2 ATP + L-Glutamine + HCO3- + H2O <=> 2 ADP + Orthophosphate + L-Glutamate + Carbamoyl phosphate (R00575, EC 6.3.5.5). Catalysed by carbamoyl-phosphate synthase large subunit: carB (CATMQ487_36410); carbamoyl-phosphate synthase small subunit: carA (CATMQ487_36430).
(2) Carbamoyl phosphate => N-Carbamoyl-L-aspartate. Carbamoyl phosphate + L-Aspartate <=> Orthophosphate + N-Carbamoyl-L-aspartate (R01397, EC 2.1.3.2). Catalysed by aspartate carbamoyltransferase catalytic subunit: pyrB (CATMQ487_51770).
(3) N-Carbamoyl-L-aspartate <=> (S)-Dihydroorotate. (S)-Dihydroorotate + H2O <=> N-Carbamoyl-L-aspartate (R01993, EC 3.5.2.3). Catalysed by dihydroorotase: pyrC (CATMQ487_08490), pyrC' (CATMQ487_51760).
(4) (S)-Dihydroorotate <=> Orotate. (S)-Dihydroorotate + Quinone <=> Orotate + Hydroquinone (R01868, EC 1.3.5.2). Catalysed by dihydroorotate dehydrogenase: pyrD (CATMQ487_14540).
(5) Orotate + 5-Phospho-alpha-D-ribose 1-diphosphate <=> Orotidine 5'-phosphate. Orotidine 5'-phosphate + Diphosphate <=> Orotate + 5-Phospho-alpha-D-ribose 1-diphosphate (R01870, EC 2.4.2.10). Catalysed by orotate phosphoribosyltransferase: pyrE (CATMQ487_01140).
(6) Orotidine 5'-phosphate => UMP. Orotidine 5'-phosphate <=> UMP + CO2 (R00965, EC 4.1.1.23). Catalysed by orotidine-5'-phosphate decarboxylase: pyrF (CATMQ487_04990).

[Pyrimidine deoxyribonucleotide biosynthesis, UDP => dTTP (module M00938, partly present)]
(1) UDP => dUDP. dUDP + Thioredoxin disulfide + H2O <=> Thioredoxin + UDP (R02018, EC 1.17.4.1). Catalysed by ribonucleoside-diphosphate reductase alpha chain: CATMQ487_06280.
(2) dUDP <=> dUTP. ATP + dUDP <=> ADP + dUTP (R02331, EC 2.7.4.6). Catalysed by nucleoside-diphosphate kinase: ndk.
(3) dUTP => dUMP. dUTP + H2O <=> dUMP + Diphosphate (R02100, EC 3.6.1.23). Catalysed by dUTP diphosphatase: dnaS (CATMQ487_30850).
(4) dUMP => dTMP. dUMP + 5,10-Methylenetetrahydrofolate <=> Dihydrofolate + dTMP (R02101, EC 2.1.1.45). Catalysed by thymidylate synthase: thyA (CATMQ487_43280).
(5) dTMP => dTDP. ATP + dTMP <=> ADP + dTDP (R02094, EC 2.7.4.9). Catalysed by dTMP kinase: tmk (CATMQ487_26500).
(6) dTDP <=> dTTP. ATP + dTDP <=> ADP + dTTP (R02093, EC 2.7.4.6). Catalysed by nucleoside-diphosphate kinase: ndk.

[Deoxyribonucleotide biosynthesis, ADP/GDP/CDP/UDP => dATP/dGTP/dCTP/dUTP (module M00053, partly present)]
(1) ADP => dADP. dADP + Thioredoxin disulfide + H2O <=> Thioredoxin + ADP (R02017, EC 1.17.4.1). Catalysed by ribonucleoside-diphosphate reductase alpha chain: CATMQ487_06280.
(2) dADP => dATP. ATP + dADP <=> ADP + dATP (R01137, EC 2.7.4.6). Catalysed by nucleoside-diphosphate kinase: ndk.
(3) New starting compound: GDP => dGDP. dGDP + Thioredoxin disulfide + H2O <=> GDP + Thioredoxin (R02019, EC 1.17.4.1). Catalysed by ribonucleoside-diphosphate reductase alpha chain: CATMQ487_06280.
(4) dGDP => dGTP. ATP + dGDP <=> ADP + dGTP (R01857, EC 2.7.4.6). Catalysed by nucleoside-diphosphate kinase: ndk.
(5) New starting compound: CDP => dCDP. dCDP + Thioredoxin disulfide + H2O <=> Thioredoxin + CDP (R02024, EC 1.17.4.1). Catalysed by ribonucleoside-diphosphate reductase alpha chain: CATMQ487_06280.
(6) dCDP <=> dCTP. ATP + dCDP <=> ADP + dCTP (R02326, EC 2.7.4.6). Catalysed by nucleoside-diphosphate kinase: ndk.
(7) New starting compound: UDP => dUDP. Reaction R02018 (CATMQ487_06280), as in step 1 of module M00938.
(8) dUDP <=> dUTP. Reaction R02331 (ndk), as in step 2 of module M00938.

[Further reactions]
- 3-Oxopropanoate => 3-Hydroxypropanoate. 3-Hydroxypropanoate + NADP+ <=> 3-Oxopropanoate + NADPH + H+ (R09289, EC 1.1.1.-). Catalysed by 3-hydroxypropanoate dehydrogenase: CATMQ487_29980, CATMQ487_42960.
- Uracil => UMP. UMP + Diphosphate <=> Uracil + 5-Phospho-alpha-D-ribose 1-diphosphate (R00966, EC 2.4.2.9). Catalysed by uracil phosphoribosyltransferase: upp (CATMQ487_27990); pyrimidine operon attenuation protein / uracil phosphoribosyltransferase: pyrR (CATMQ487_51780).
- UMP => Uridine. UMP + H2O <=> Uridine + Orthophosphate (R00963, EC 3.1.3.5). Catalysed by 5'/3'-nucleotidase: surE (CATMQ487_24690).
- Uridine <=> Uracil. Uridine + Orthophosphate <=> Uracil + alpha-D-Ribose 1-phosphate (R01876, EC 2.4.2.2). Catalysed by purine/pyrimidine-nucleoside phosphorylase: CATMQ487_43870.
- dUMP => dUDP. ATP + dUMP <=> ADP + dUDP (R02098, EC 2.7.4.9). Catalysed by dTMP kinase: tmk.
- dUMP => Deoxyuridine. dUMP + H2O <=> Deoxyuridine + Orthophosphate (R02102, EC 3.1.3.5). Catalysed by 5'/3'-nucleotidase: surE.
- Deoxyuridine <=> Uracil. Deoxyuridine + Orthophosphate <=> Uracil + 2-Deoxy-D-ribose 1-phosphate (R02484, EC 2.4.2.4). Catalysed by thymidine phosphorylase: CATMQ487_04560, CATMQ487_09570.
- dTMP => Thymidine. dTMP + H2O <=> Thymidine + Orthophosphate (R01569, EC 3.1.3.5). Catalysed by 5'/3'-nucleotidase: surE.
- Thymidine <=> Thymine + 2-Deoxy-D-ribose 1-phosphate. Thymidine + Orthophosphate <=> Thymine + 2-Deoxy-D-ribose 1-phosphate (R01570, EC 2.4.2.2, 2.4.2.4). Catalysed by thymidine phosphorylase: CATMQ487_04560, CATMQ487_09570; purine/pyrimidine-nucleoside phosphorylase: CATMQ487_43870.
- dTTP => dTMP. dTTP + H2O <=> dTMP + Diphosphate (R11323, EC 3.6.1.-). Catalysed by nucleoside triphosphate pyrophosphatase: CATMQ487_28950.
- UTP => UMP. UTP + H2O <=> UMP + Diphosphate (R00662, EC 3.6.1.-). Catalysed by nucleoside triphosphate pyrophosphatase: CATMQ487_28950; UTP pyrophosphatase: ygjP (CATMQ487_34130).
- CTP => CMP. CTP + H2O <=> CMP + Diphosphate (R00515, EC 3.6.1.-). Catalysed by nucleoside triphosphate pyrophosphatase: CATMQ487_28950.
- Cytosine <=> Cytidine. Cytidine + Orthophosphate <=> Cytosine + alpha-D-Ribose 1-phosphate (R02296, EC 2.4.2.2). Catalysed by purine/pyrimidine-nucleoside phosphorylase: CATMQ487_43870.
- CMP => Cytidine. CMP + H2O <=> Cytidine + Orthophosphate (R00511, EC 3.1.3.5). Catalysed by 5'/3'-nucleotidase: surE.
- dCMP => Deoxycytidine. dCMP + H2O <=> Deoxycytidine + Orthophosphate (R01664, EC 3.1.3.5). Catalysed by 5'/3'-nucleotidase: surE.
- 2'-Deoxy-5-hydroxymethylcytidine-5'-diphosphate => 2'-Deoxy-5-hydroxymethylcytidine-5'-triphosphate. 2'-Deoxy-5-hydroxymethylcytidine-5'-diphosphate + ATP <=> 2'-Deoxy-5-hydroxymethylcytidine-5'-triphosphate + ADP (R00139, EC 2.7.4.6). Catalysed by nucleoside-diphosphate kinase: ndk.
- dCTP => dUTP. dCTP + H2O <=> dUTP + Ammonia (R02325, EC 3.5.4.13). Catalysed by dCTP deaminase: dcd (CATMQ487_37540).
- 3'-UMP => Uridine. 3'-UMP + H2O <=> Uridine + Orthophosphate (R01877, EC 3.1.3.6). Catalysed by 5'/3'-nucleotidase: surE.
- 3'-CMP => Cytidine. 3'-CMP + H2O <=> Cytidine + Orthophosphate (R02370, EC 3.1.3.6). Catalysed by 5'/3'-nucleotidase: surE.

[Modules complete in this genome]
- Pyrimidine ribonucleotide biosynthesis, UMP => UDP/UTP,CDP/CTP (M00052)
